A KEGG organism pathway
Organism: Rodentibacter haemolyticus (Prokaryotes > Bacteria > other Gammaproteobacteria > Rodentibacter)
The steps and any description are KEGG's general ones. This genome's genes are matched to them by orthology.
Only part of this genome's gene assignments is listed here.

Reaction sequence 1:
1. Phosphoenolpyruvate + D-Erythrose 4-phosphate => 2-Dehydro-3-deoxy-D-arabino-heptonate 7-phosphate. Phosphoenolpyruvate + D-Erythrose 4-phosphate + H2O <=> 2-Dehydro-3-deoxy-D-arabino-heptonate 7-phosphate + Orthophosphate (R01826, EC 2.5.1.54). Catalysed by 3-deoxy-7-phosphoheptulonate synthase: aroG (IHV77_00475).
2. 2-Dehydro-3-deoxy-D-arabino-heptonate 7-phosphate => 3-Dehydroquinate. 2-Dehydro-3-deoxy-D-arabino-heptonate 7-phosphate <=> 3-Dehydroquinate + Orthophosphate (R03083, EC 4.2.3.4). Catalysed by 3-dehydroquinate synthase: aroB (IHV77_08455).
3. 3-Dehydroquinate <=> 3-Dehydroshikimate. 3-Dehydroquinate <=> 3-Dehydroshikimate + H2O (R03084, EC 4.2.1.10). Catalysed by 3-dehydroquinate dehydratase II: aroQ (IHV77_08670).
4. 3-Dehydroshikimate <=> Shikimate. Shikimate + NADP+ <=> 3-Dehydroshikimate + NADPH + H+ (R02413, EC 1.1.1.25). Catalysed by shikimate dehydrogenase: aroE (IHV77_07100).
5. Shikimate => Shikimate 3-phosphate. ATP + Shikimate <=> ADP + Shikimate 3-phosphate (R02412, EC 2.7.1.71). Catalysed by shikimate kinase: aroK (IHV77_08460).
6. Shikimate 3-phosphate <=> 5-O-(1-Carboxyvinyl)-3-phosphoshikimate. Phosphoenolpyruvate + Shikimate 3-phosphate <=> Orthophosphate + 5-O-(1-Carboxyvinyl)-3-phosphoshikimate (R03460, EC 2.5.1.19). Catalysed by 3-phosphoshikimate 1-carboxyvinyltransferase: aroA (IHV77_01345).
7. 5-O-(1-Carboxyvinyl)-3-phosphoshikimate => Chorismate. 5-O-(1-Carboxyvinyl)-3-phosphoshikimate <=> Chorismate + Orthophosphate (R01714, EC 4.2.3.5). Catalysed by chorismate synthase: aroC (IHV77_03665).

Reaction sequence 2:
1. Chorismate => Anthranilate. Chorismate + Ammonia <=> Anthranilate + Pyruvate + H2O (R00985, EC 4.1.3.27). Catalysed by anthranilate synthase component I: trpE (IHV77_11710); anthranilate synthase component II: IHV77_11705. Alternatively: Chorismate + L-Glutamine <=> Anthranilate + Pyruvate + L-Glutamate (R00986, EC 4.1.3.27). Catalysed by anthranilate synthase component I: trpE; anthranilate synthase component II: IHV77_11705.
2. Anthranilate <=> N-(5-Phospho-D-ribosyl)anthranilate. N-(5-Phospho-D-ribosyl)anthranilate + Diphosphate <=> Anthranilate + 5-Phospho-alpha-D-ribose 1-diphosphate (R01073, EC 2.4.2.18). Catalysed by anthranilate phosphoribosyltransferase: trpD (IHV77_11695).
3. N-(5-Phospho-D-ribosyl)anthranilate <=> 1-(2-Carboxyphenylamino)-1-deoxy-D-ribulose 5-phosphate (R03509, EC 5.3.1.24). Catalysed by indole-3-glycerol phosphate synthase / phosphoribosylanthranilate isomerase: trpCF (IHV77_11690).
4. 1-(2-Carboxyphenylamino)-1-deoxy-D-ribulose 5-phosphate <=> Indoleglycerol phosphate. 1-(2-Carboxyphenylamino)-1-deoxy-D-ribulose 5-phosphate <=> Indoleglycerol phosphate + CO2 + H2O (R03508, EC 4.1.1.48). Catalysed by indole-3-glycerol phosphate synthase / phosphoribosylanthranilate isomerase: trpCF.
5. Indoleglycerol phosphate <=> L-Tryptophan. L-Serine + Indoleglycerol phosphate <=> L-Tryptophan + D-Glyceraldehyde 3-phosphate + H2O (R02722, EC 4.2.1.20). Catalysed by tryptophan synthase alpha chain: trpA (IHV77_11675); tryptophan synthase beta chain: trpB (IHV77_11680).

Reaction sequence 3:
1. Chorismate <=> Prephenate (R01715, EC 5.4.99.5). Catalysed by chorismate mutase / prephenate dehydratase: IHV77_09675; chorismate mutase / prephenate dehydrogenase: tyrA (IHV77_11805).
2. Prephenate => Phenylpyruvate. Prephenate <=> Phenylpyruvate + H2O + CO2 (R01373, EC 4.2.1.51). Catalysed by chorismate mutase / prephenate dehydratase: IHV77_09675.
3. Phenylpyruvate <=> L-Phenylalanine. L-Phenylalanine + 2-Oxoglutarate <=> Phenylpyruvate + L-Glutamate (R00694, EC 2.6.1.1, 2.6.1.9). Catalysed by aspartate aminotransferase: IHV77_11300; histidinol-phosphate aminotransferase: hisC (IHV77_01195), IHV77_10875.

Reaction sequence 4:
1. Chorismate <=> Prephenate. Reaction R01715 (IHV77_09675, tyrA), as in step 1 of reaction sequence 3.
2. Prephenate <=> 3-(4-Hydroxyphenyl)pyruvate. Prephenate + NAD+ <=> 3-(4-Hydroxyphenyl)pyruvate + CO2 + NADH + H+ (R01728, EC 1.3.1.12). Catalysed by chorismate mutase / prephenate dehydrogenase: tyrA.
3. 3-(4-Hydroxyphenyl)pyruvate <=> L-Tyrosine. L-Tyrosine + 2-Oxoglutarate <=> 3-(4-Hydroxyphenyl)pyruvate + L-Glutamate (R00734, EC 2.6.1.1, 2.6.1.9). Catalysed by aspartate aminotransferase: IHV77_11300; histidinol-phosphate aminotransferase: hisC, IHV77_10875.

Further reactions:
L-Arogenate => L-Phenylalanine. L-Arogenate <=> L-Phenylalanine + H2O + CO2 (R00691, EC 4.2.1.51). Catalysed by chorismate mutase / prephenate dehydratase: IHV77_09675.
Indoleglycerol phosphate <=> Indole. Indoleglycerol phosphate <=> Indole + D-Glyceraldehyde 3-phosphate (R02340, EC 4.2.1.20). Catalysed by tryptophan synthase alpha chain: trpA; tryptophan synthase beta chain: trpB.
Indole => L-Tryptophan. L-Serine + Indole <=> L-Tryptophan + H2O (R00674, EC 4.2.1.20). Catalysed by tryptophan synthase alpha chain: trpA; tryptophan synthase beta chain: trpB.

Name of this pathway: Phenylalanine, tyrosine and tryptophan biosynthesis - Rodentibacter haemolyticus
KEGG pathway rhae00400
Class: Metabolism > Amino acid metabolism

Modules complete in this genome:
Shikimate pathway, phosphoenolpyruvate + erythrose-4P => chorismate (M00022)
Tryptophan biosynthesis, chorismate => tryptophan (M00023)
